KBase model GCF_001652565.1: Tryptophan metabolism
Organism: Shinella sp. HZN7
3 reactions and 5 genes.
The model file names no subsystems; reactions are grouped by the subsystem or pathway that their identifiers have in BiGG, VMH, KEGG or MetaCyc, so a group may be only a fragment of its pathway.

1. L-Tryptophan decarboxy-lyase, EC 4.1.1.105, 4.1.1.28
   L-Tryptophan + H+ → CO2 + Tryptamine  (cytosol)
   Genes: shn_RS25605 and shn_RS28130

2. 3-(indol-3-yl)pyruvate carboxy-lyase [(2-indol-3-yl)acetaldehyde-forming], EC 4.1.1.43, 4.1.1.74
   H+ + Indolepyruvate → CO2 + Indoleacetaldehyde  (cytosol)
   Genes: shn_RS25605 and shn_RS28130

3. Indole-3-acetamide amidohydrolase, EC 3.5.1.4
   H2O + Indole-3-acetamide → NH3 + Indoleacetate  (cytosol)
   Genes: shn_RS10805 and shn_RS25135 and shn_RS18480

Genes: shn_RS25605, shn_RS28130, shn_RS10805, shn_RS25135, shn_RS18480